EMBL GEMs Thermomonospora chromogena DSM 43794: Transport, Outer Membrane
Organism: Thermomonospora chromogena DSM 43794
11 reactions and 1 gene.
The model file names no subsystems; reactions are grouped by the subsystem or pathway that their identifiers have in BiGG, VMH, KEGG or MetaCyc, so a group may be only a fragment of its pathway.

1. 4-hydroxybenzaldehyde transport via diffusion (extracellular to periplasm)
   4-Hydroxybenzaldehyde [extracellular space] ⇌ 4-Hydroxybenzaldehyde [periplasm]

2. 4-Hydroxybenzoate transport (extracellular)
   4-Hydroxybenzoate [extracellular space] ⇌ 4-Hydroxybenzoate [periplasm]

3. Arsenate transporter (extracellular to periplasm)
   Arsenate [extracellular space] ⇌ Arsenate [periplasm]

4. Benzyl alcohol transport via diffusion (extraorganism to periplasm)
   Benzyl alcohol [periplasm] ⇌ Benzyl alcohol [extracellular space]

5. Deoxyadenosine transport via diffusion (extracellular to periplasm)
   Deoxyadenosine [extracellular space] ⇌ Deoxyadenosine [periplasm]

6. Deoxycytidine transport via diffusion (extracellular to periplasm)
   Deoxycytidine [extracellular space] ⇌ Deoxycytidine [periplasm]

7. Hexadecenoate transport via facilitated irreversible diffusion (extracellular to periplasm)
   Hexadecenoate (n-C16:1) [extracellular space] → Hexadecenoate (n-C16:1) [periplasm]

8. 4-hydroxyphenylacetate transport via diffusion (extracellular to periplasm)
   4-Hydroxyphenylacetate [extracellular space] ⇌ 4-Hydroxyphenylacetate [periplasm]
   Genes: WP_093262962.1

9. Protoheme transport irreversible out via diffusion (periplasm to extracellular)
   Protoheme [periplasm] → Protoheme [extracellular space]

10. Tetradecenoate transport via facilitated irreversible diffusion (extracellular to periplasm)
   Tetradecenoate (n-C14:1) [extracellular space] → Tetradecenoate (n-C14:1) [periplasm]

11. Uridine transport via diffusion (extracellular to periplasm)
   Uridine [extracellular space] ⇌ Uridine [periplasm]